Pentose phosphate pathway in Bosea vaviloviae SD260
Subsystem of EMBL GEMs Bosea vaviloviae SD260, a genome-scale metabolic model of Bosea vaviloviae SD260. It holds 12 reactions and 11 genes.
The model file names no subsystems; reactions are grouped by the subsystem or pathway that their identifiers have in BiGG, VMH, KEGG or MetaCyc, so a group may be only a fragment of its pathway.

- 2-Dehydro-3-deoxy-D-gluconate 6-phosphate → Glyceraldehyde 3-phosphate + Pyruvate in the cytosol. 2-dehydro-3-deoxy-phosphogluconate aldolase (EC 4.1.2.55), encoded by WP_054208201.1.
- Glyceraldehyde 3-phosphate + Sedoheptulose 7-phosphate ⇌ D-Erythrose 4-phosphate + D-Fructose 6-phosphate in the cytosol. Transaldolase (EC 2.2.1.2), encoded by WP_054208129.1.
- Sedoheptulose 1,7-bisphosphate ⇌ Dihydroxyacetone phosphate + D-Erythrose 4-phosphate in the cytosol. Sedoheptulose 1,7-bisphosphate D-glyceraldehyde-3-phosphate-lyase (EC 4.1.2.13), encoded by WP_054208506.1.
- D-Erythrose 4-phosphate + D-Xylulose 5-phosphate ⇌ D-Fructose 6-phosphate + Glyceraldehyde 3-phosphate in the cytosol. Transketolase (EC 2.2.1.1), encoded by WP_054208501.1 or (WP_054210264.1 and WP_054210265.1).
- Alpha-D-Ribose 5-phosphate + D-Xylulose 5-phosphate ⇌ Glyceraldehyde 3-phosphate + Sedoheptulose 7-phosphate in the cytosol. Transketolase (EC 2.2.1.1), encoded by WP_054208501.1 or (WP_054210264.1 and WP_054210265.1).
- ATP + Sedoheptulose 7-phosphate → ADP + H+ + Sedoheptulose 1,7-bisphosphate in the cytosol. Phosphofructokinase (s7p) (EC 2.7.1.11), no gene assigned.
- NADP+ + Beta D glucose 6 phosphate → 6-phospho-D-glucono-1,5-lactone + H+ + NADPH in the cytosol. Beta-D-Glucose-6-phosphate NADP+ 1-oxoreductase (EC 1.1.1.49), encoded by WP_054208061.1.
- D-Glucose 6-phosphate + NADP+ ⇌ 6-phospho-D-glucono-1,5-lactone + H+ + NADPH in the cytosol. Glucose 6-phosphate dehydrogenase (EC 1.1.1.49), encoded by WP_054208061.1.
- 6-phospho-D-glucono-1,5-lactone + H2O → 6-Phospho-D-gluconate + H+ in the cytosol. 6-phosphogluconolactonase (EC 3.1.1.31), encoded by WP_054208060.1.
- 6-Phospho-D-gluconate + NADP+ → CO2 + NADPH + D-Ribulose 5-phosphate in the cytosol. Phosphogluconate dehydrogenase (EC 1.1.1.44), encoded by WP_082364994.1.
- D-Ribulose 5-phosphate ⇌ D-Xylulose 5-phosphate in the cytosol. Ribulose 5-phosphate 3-epimerase (EC 5.1.3.1), encoded by WP_054211603.1.
- Alpha-D-Ribose 5-phosphate ⇌ D-Ribulose 5-phosphate in the cytosol. Ribose-5-phosphate isomerase (EC 5.3.1.6), encoded by WP_054209507.1.